RUNX1T1: predicted functional interactions
Reactome functional interaction network. Organism: Homo sapiens.

RUNX1T1 has a predicted functional interaction (classifier score) with BRMS1 (0.89), CBFA2T3 (0.96), HIC1 (0.90), ID3 (0.91), MBD2 (0.89), MEOX2 (0.89), NCOR2 (0.94), PRDM16 (0.91), PRDM6 (0.91), SAP30 (0.92), SAP30L (0.89), SNAI3 (0.89), SPEN (0.91), TRIM33 (0.91), ZBTB16 (0.89), ZFP90 (0.91), ZNF343 (0.91).